Organism: Tripterygium wilfordii
Source: MapMan bin assignment (PLAZA 5.0)

Genes assigned to this bin (2):
- TWI53G2040
- TWI77G0093

MapMan bin: Coenzyme metabolism > chlorophyll metabolism > chlorophyll biosynthesis > Mg-protoporphyrin IX monomethylester cyclase complex > catalytic component CRD1
Identifier: 7.13.1.3.1
Parent bin: Coenzyme metabolism > chlorophyll metabolism > chlorophyll biosynthesis > Mg-protoporphyrin IX monomethylester cyclase complex
